Organism: Parasutterella muris. Proteins placed by automatic annotation (unreviewed entries).

Sub-pathway: L-homoserine from L-aspartate
Step 1 of 3: aspartate kinase (EC 2.7.2.4). Genes: E5987_01710 (A0A6L6YGK2)
  L-aspartate + ATP = 4-phospho-L-aspartate + ADP [RHEA:23776]
Step 2 of 3: aspartate-semialdehyde dehydrogenase (EC 1.2.1.11). Genes: asd (E5987_08840, A0A6L6YI23)
  L-aspartate 4-semialdehyde + phosphate + NADP(+) = 4-phospho-L-aspartate + NADPH + H(+) [RHEA:24284]

Not placed at a step:
Other members. Genes: E5987_08740 (A0A6L6YI34)

Pathway: L-methionine biosynthesis via de novo pathway (amino-acid biosynthesis) in Parasutterella muris.
